Organism: Paracidovorax avenae ATCC 19860, genome GCF_000176855.2 (Betaproteobacteria); 7 of 8 orthologous groups of one pathway present.

- CysN, Sulfate adenylyltransferase large subunit (COG2895; EC 2.7.7.4): ACAV_RS10990 (WP_013594649.1, 449 aa)
- CysC, Adenylylsulfate kinase (COG0529; EC 2.7.1.25): ACAV_RS23165 (WP_013597006.1, 200 aa)
- CysH, Phosphoadenylyl sulfate (PAPS) reductase (COG0175; EC 1.8.4.8): ACAV_RS01830 (WP_013592886.1, 208 aa), ACAV_RS10995 (WP_013594650.1, 310 aa)
- CysJ, Sulfite reductase alpha subunit (flavoprotein) (COG0369; EC 1.8.1.2): ACAV_RS23715 (WP_013597118.1, 906 aa)
- CysI, Sulfite reductase beta subunit (hemoprotein) (COG0155; EC 1.8.1.2): ACAV_RS11005 (WP_013594652.1, 616 aa)
- CysE, Serine acetyltransferase (COG1045; EC 2.3.1.30): ACAV_RS15310 (WP_013595480.1, 265 aa)
- CysK, Cysteine synthase (COG0031; EC 2.5.1.47): ACAV_RS06395 (WP_013593755.1, 359 aa), ACAV_RS11250 (WP_244875537.1, 391 aa), ACAV_RS12525 (WP_013594945.1, 334 aa), ACAV_RS15730 (WP_013595564.1, 306 aa), ACAV_RS20805 (WP_013596555.1, 305 aa)
Not found in this genome: MET3 (COG2046)

Pathway or system: Cysteine biosynthesis.
